Peptidoglycan biosynthesis in Paenibacillus paeoniae

Class: Cell wall biogenesis. Proteins placed by automatic annotation (unreviewed entries).

Member: D-alanine--D-alanine ligase (EC 6.3.2.4). Genes: ddl (DX130_23655, A0A371P2E7), ddl (DX130_14675, A0A371PG86), ddl (DX130_03835, A0A371PKK4)
  2 D-alanine + ATP = D-alanyl-D-alanine + ADP + phosphate + H(+) [RHEA:11224]
Member: UDP-N-acetylmuramate dehydrogenase (EC 1.3.1.98). Genes: murB (DX130_04125, A0A371PKQ3)
  UDP-N-acetyl-alpha-D-muramate + NADP(+) = UDP-N-acetyl-3-O-(1-carboxyvinyl)-alpha-D-glucosamine + NADPH + H(+) [RHEA:12248]
Member: glutamate racemase (EC 5.1.1.3). Genes: murI (DX130_11085, A0A371PP97)
  L-glutamate = D-glutamate [RHEA:12813]
Member: UDP-N-acetylmuramoyl-L-alanine--D-glutamate ligase (EC 6.3.2.9). Genes: murD (DX130_04110, A0A371PJ52)
  UDP-N-acetyl-alpha-D-muramoyl-L-alanine + D-glutamate + ATP = UDP-N-acetyl-alpha-D-muramoyl-L-alanyl-D-glutamate + ADP + phosphate + H(+) [RHEA:16429]
Member: UDP-N-acetylglucosamine 1-carboxyvinyltransferase (EC 2.5.1.7). Genes: murA (DX130_23800, A0A371P0S1), murA (DX130_18445, A0A371P8A4), murA (DX130_04130, A0A371PJ64), murA (DX130_10765, A0A371PMM5)
  phosphoenolpyruvate + UDP-N-acetyl-alpha-D-glucosamine = UDP-N-acetyl-3-O-(1-carboxyvinyl)-alpha-D-glucosamine + phosphate [RHEA:18681]
Member: UDP-N-acetylmuramate--L-alanine ligase (EC 6.3.2.8). Genes: murC (DX130_02260, A0A371PI82)
  UDP-N-acetyl-alpha-D-muramate + L-alanine + ATP = UDP-N-acetyl-alpha-D-muramoyl-L-alanine + ADP + phosphate + H(+) [RHEA:23372]
Member: UDP-N-acetylmuramoyl-L-alanyl-D-glutamate--2,6-diaminopimelate ligase (EC 6.3.2.13). Genes: murE (DX130_04095, A0A371PJC2)
  UDP-N-acetyl-alpha-D-muramoyl-L-alanyl-D-glutamate + meso-2,6-diaminopimelate + ATP = UDP-N-acetyl-alpha-D-muramoyl-L-alanyl-gamma-D-glutamyl-meso-2,6-diaminopimelate + ADP + phosphate + H(+) [RHEA:23676]
Member: UDP-N-acetylmuramoyl-tripeptide--D-alanyl-D-alanine ligase (EC 6.3.2.10). Genes: murF (DX130_04100, A0A371PJ95)
  D-alanyl-D-alanine + UDP-N-acetyl-alpha-D-muramoyl-L-alanyl-gamma-D-glutamyl-meso-2,6-diaminopimelate + ATP = UDP-N-acetyl-alpha-D-muramoyl-L-alanyl-gamma-D-glutamyl-meso-2,6-diaminopimeloyl-D-alanyl-D-alanine + ADP + phosphate + H(+) [RHEA:28374]
Member: phospho-N-acetylmuramoyl-pentapeptide-transferase (EC 2.7.8.13). Genes: mraY (DX130_04105, A0A371PJY5)
  UDP-N-acetyl-alpha-D-muramoyl-L-alanyl-gamma-D-glutamyl-meso-2,6-diaminopimeloyl-D-alanyl-D-alanine + di-trans,octa-cis-undecaprenyl phosphate = di-trans,octa-cis-undecaprenyl diphospho-N-acetyl-alpha-D-muramoyl-L-alanyl-D-glutamyl-meso-2,6-diaminopimeloyl-D-alanyl-D-alanine + UMP [RHEA:28386]
Member: undecaprenyldiphospho-muramoylpentapeptide beta-N-acetylglucosaminyltransferase (EC 2.4.1.227). Genes: murG (DX130_04120, A0A371PJ53), murG (DX130_06550, A0A371PKL5)
  di-trans,octa-cis-undecaprenyl diphospho-N-acetyl-alpha-D-muramoyl-L-alanyl-D-glutamyl-meso-2,6-diaminopimeloyl-D-alanyl-D-alanine + UDP-N-acetyl-alpha-D-glucosamine = di-trans,octa-cis-undecaprenyl diphospho-[N-acetyl-alpha-D-glucosaminyl-(1->4)]-N-acetyl-alpha-D-muramoyl-L-alanyl-D-glutamyl-meso-2,6-diaminopimeloyl-D-alanyl-D-alanine + UDP + H(+) [RHEA:31227]
Other members. Genes: DX130_23305 (A0A371P0H6), murE (DX130_23415, A0A371P0J4), amj (DX130_19535, A0A371P8T5), DX130_05320 (A0A371PJS2), DX130_10815 (A0A371PMN4), DX130_10000 (A0A371PP45)
